Pathway: Phagosome - Eurytemora carolleeae
KEGG pathway eaf04145
Organism: Eurytemora carolleeae (Eukaryotes > Animals > other Arthropods > Crustaceans)
Projected from a reference pathway through KEGG orthologs, so not all of it need apply to this organism.
Class: Cellular Processes > Transport and catabolism

[Interactions and regulation (reference wiring, genes placed by orthology)]
  The complex of 111707886 [EEA1] + Rab5 binds Pi3K59F/111718348 [PIK3C3].
  The complex of Dhc64C group (Dhc64C, btv, 111710379 [DYNC1I], 111714242 [DYNC1LI], 111715415 [DYNC1LI]) + Rab7 binds the complex of 111697806 [TUBA] group (111697806 [TUBA], 111697939 [TUBA], 111698413 [TUBA], 111698418 [TUBA], 111698702 [TUBA], 111700284 [TUBA], 111703976 [TUBA], 111703993 [TUBA], 111708457 [TUBA], 111709132 [TUBA], 111709134 [TUBA], 111710302 [TUBA], 111711356 [TUBA], 111713149 [TUBA], 111715258 [TUBA]) + 111700243 [TUBB] group (111700243 [TUBB], 111704298 [TUBB], 111704885 [TUBB], 111706838 [TUBB], 111707487 [TUBB], 111708537 [TUBB], 111714461 [TUBB]).
  111697806 [TUBA] group binds 111700243 [TUBB] group.

[Genes]
  111699262: syntaxin-12 [K08488]
  111711400: syntaxin-12 [K08488]
  111695310: actin-5C [K05692]
  111695448: actin-5C [K05692]
  111695450: actin-5C [K05692]
  111695889: actin-5C [K05692]
  111696032: actin, clone 403 [K05692]
  111696550: actin, clone 205 [K05692]
  111698281: actin-5C [K05692]
  111705646: actin, clone 403 [K05692]
  111711181: actin-5C [K05692]
  111711299: actin, clone 403 [K05692]
  111711517: actin-5C [K05692]
  111713604: actin-5C isoform X1 [K05692]
  111714159: actin-5C isoform X1 [K05692]
  111717718: actin, muscle [K05692]
  111697588: syntaxin-18 [K08492]
  111708095: syntaxin-18 [K08492]
  Sec22 (111695708): vesicle-trafficking protein SEC22b-like [K08517]
  Rab5 (111698217): ras-related protein Rab-5B isoform X1 [K07888]
  111707886: early endosome antigen 1 [K12478]
  Pi3K59F (111712101): phosphatidylinositol 3-kinase catalytic subunit type 3 [K00914; EC 2.7.1.137]
  111718348: phosphatidylinositol 4-phosphate 3-kinase C2 domain-containing subunit alpha isoform X1 [K00914; EC 2.7.1.137]
  111708763: hepatocyte growth factor-regulated tyrosine kinase substrate [K12182]
  111710628: hepatocyte growth factor-regulated tyrosine kinase substrate [K12182]
  111697030: V-type proton ATPase catalytic subunit A [K02145; EC 7.1.2.2]
  Vha55 (111709599): V-type proton ATPase subunit B [K02147]
  Vha44 (111713666): V-type proton ATPase subunit C [K02148]
  111713667: V-type proton ATPase subunit D [K02149]
  111717647: V-type proton ATPase subunit D [K02149]
  Vha26 (111704957): V-type proton ATPase subunit E [K02150]
  Vha14-1 (111717612): V-type proton ATPase subunit F [K02151]
  111703521: V-type proton ATPase subunit G-like [K02152]
  111709664: V-type proton ATPase subunit G [K02152]
  111697039: V-type proton ATPase subunit e 1 [K02153]
  111712260: V-type proton ATPase subunit e 2-like isoform X1 [K02153]
  111695191: V-type proton ATPase 116 kDa subunit a-like isoform X1 [K02154]
  VhaAC39-1 (111713273): V-type proton ATPase subunit d [K02146]
  VhaSFD (111709600): V-type proton ATPase subunit H [K02144]
  111708809: V-type proton ATPase 16 kDa proteolipid subunit [K02155]
  VhaPPA1-1 (111704791): V-type proton ATPase 21 kDa proteolipid subunit [K03661]
  VhaAC45 (111709580): uncharacterized protein LOC111709580 [K03662]
  Rab7 (111695551): ras-related protein rab7 [K07897; EC 3.6.5.2]
  Dhc64C (111704314): dynein heavy chain, cytoplasmic [K10413]
  btv (111706588): cytoplasmic dynein 2 heavy chain 1 [K10414]
  111710379: cytoplasmic dynein 1 intermediate chain [K10415]
  111714242: cytoplasmic dynein 1 light intermediate chain 1 isoform X1 [K10416]
  111715415: cytoplasmic dynein 1 light intermediate chain 2-like [K10416]
  111697806: tubulin alpha-1 chain isoform X1 [K07374]
  111697939: tubulin alpha chain [K07374]
  111698413: tubulin alpha chain [K07374]
  111698418: tubulin alpha chain [K07374]
  111698702: tubulin alpha-2 chain [K07374]
  111700284: tubulin alpha chain [K07374]
  111703976: tubulin alpha chain [K07374]
  111703993: tubulin alpha chain [K07374]
  111708457: tubulin alpha-1 chain [K07374]
  111709132: tubulin alpha-3 chain [K07374]
  111709134: tubulin alpha-3 chain-like [K07374]
  111710302: tubulin alpha-1 chain [K07374]
  111711356: tubulin alpha-3 chain [K07374]
  111713149: tubulin alpha chain [K07374]
  111715258: tubulin alpha-3 chain [K07374]
  111700243: tubulin beta chain [K07375]
  111704298: LOW QUALITY PROTEIN: tubulin beta-2 chain-like [K07375]
  111704885: tubulin beta chain isoform X1 [K07375]
  111706838: tubulin beta chain [K07375]
  111707487: tubulin beta chain [K07375]
  111708537: tubulin beta chain [K07375]
  111714461: tubulin beta chain [K07375]
  Lamp1 (111710230): lysosome-associated membrane glycoprotein 1 [K06528]
  fab1 (111711402): 1-phosphatidylinositol 3-phosphate 5-kinase [K00921; EC 2.7.1.150]
  111697677: cathepsin L1 [K01365; EC 3.4.22.15]
  111701155: cathepsin L1 [K01365; EC 3.4.22.15]
  111702767: macrodontain-1 [K01365; EC 3.4.22.15]
  111708582: cathepsin L1 [K01365; EC 3.4.22.15]
  Sec61alpha (111700792): protein transport protein Sec61 subunit alpha [K10956]
  Sec61beta (111697694): protein transport protein Sec61 subunit beta [K09481]
  111714839: calreticulin [K08057]
  Cnx99A (111700463): calnexin isoform X1 [K08054]
  mys (111710210): integrin beta-PS [K05719]
  Tsp (111699668): cartilage oligomeric matrix protein [K04659]
  111697675: macrophage mannose receptor 1 [K06560]
  111713287: uncharacterized protein LOC111713287 [K06560]
  111705700: protein peste [K13885]
  111714007: protein peste [K13885]
  111701018: ras-related C3 botulinum toxin substrate 1 [K04392]
  Mtl (111706933): ras-related C3 botulinum toxin substrate 1 [K04392]
